# Cellular respiration > pyruvate oxidation

Organism: Malus domestica
Source: MapMan bin assignment (PLAZA 5.0)

Cellular respiration > pyruvate oxidation > mitochondrial pyruvate dehydrogenase complex (13):
MD01G1099700, MD07G1166600, MD09G1188500, MD13G1084800, MD13G1125300, MD13G1140800, MD13G1147400, MD13G1216400, MD16G1083900, MD16G1126100, MD16G1136800, MD16G1145800, MD17G1172600

Identifier: 2.2
Parent bin: Cellular respiration
Child terms with annotated genes: Cellular respiration > pyruvate oxidation > mitochondrial pyruvate dehydrogenase complex (13)
